EMBL GEMs Flavobacterium sasangense DSM 21067: Transport, extracellular
Organism: Flavobacterium sasangense DSM 21067
30 reactions and 9 genes.
The model file names no subsystems; reactions are grouped by the subsystem or pathway that their identifiers have in BiGG, VMH, KEGG or MetaCyc, so a group may be only a fragment of its pathway.

reaction | equation | compartment | EC | gene rule | PMID
Acetaldehyde reversible transport | Acetaldehyde [extracellular space] <=> Acetaldehyde [cytosol] | several | - | none (spontaneous) | -
N-acetylneuraminate proton symport | N-Acetylneuraminate [extracellular space] + H+ [extracellular space] => N-Acetylneuraminate [cytosol] + H+ [cytosol] | several | - | WP_026726560.1 | -
2 oxoglutarate reversible transport via symport | 2-Oxoglutarate [extracellular space] + H+ [extracellular space] <=> 2-Oxoglutarate [cytosol] + H+ [cytosol] | several | - | WP_026725864.1 | -
D arabinose reversible transport | D Arabinose [extracellular space] <=> D Arabinose [cytosol] | several | - | - | -
ARGtiDF | L-Arginine [extracellular space] <=> L-Arginine [cytosol] | several | - | - | -
Butyrate transport via proton symport, reversible | Butyrate (n-C4:0) [extracellular space] + H+ [extracellular space] <=> Butyrate (n-C4:0) [cytosol] + H+ [cytosol] | several | - | - | -
Benzoate transport (diffusion) | Benzoate [extracellular space] <=> Benzoate [cytosol] | several | - | none (spontaneous) | -
CO2 transporter via diffusion | CO2 [extracellular space] <=> CO2 [cytosol] | several | - | none (spontaneous) | -
Deoxyadenosine transport in via proton symport | Deoxyadenosine [extracellular space] + H+ [extracellular space] => Deoxyadenosine [cytosol] + H+ [cytosol] | several | - | WP_026725266.1 | -
Deoxycytidine transport in via proton symport | Deoxycytidine [extracellular space] + H+ [extracellular space] => Deoxycytidine [cytosol] + H+ [cytosol] | several | - | WP_026725266.1 | -
Deoxyguanosine transport in via proton symport | Deoxyguanosine [extracellular space] + H+ [extracellular space] => Deoxyguanosine [cytosol] + H+ [cytosol] | several | - | WP_026725266.1 | -
Deoxyinosine transport in via proton symport | Deoxyinosine [extracellular space] + H+ [extracellular space] => Deoxyinosine [cytosol] + H+ [cytosol] | several | - | WP_026725266.1 | -
D lactate transport via proton symport | H+ [extracellular space] + D-Lactate [extracellular space] <=> H+ [cytosol] + D-Lactate [cytosol] | several | - | - | -
Deoxyuridine transport in via proton symport | Deoxyuridine [extracellular space] + H+ [extracellular space] => Deoxyuridine [cytosol] + H+ [cytosol] | several | - | WP_026725266.1 | -
L-fucose transport via proton symport | L-Fucose [extracellular space] + H+ [extracellular space] <=> L-Fucose [cytosol] + H+ [cytosol] | several | - | WP_026726796.1 | -
D-glucose transport in via proton symport | D-Glucose [extracellular space] + H+ [extracellular space] => D-Glucose [cytosol] + H+ [cytosol] | several | - | WP_026726796.1 | -
Guanosine transport in via proton symport | Guanosine [extracellular space] + H+ [extracellular space] => Guanosine [cytosol] + H+ [cytosol] | several | - | WP_026725266.1 | -
H2O transport via diffusion | H2O [extracellular space] <=> H2O [cytosol] | several | - | none (spontaneous) | -
H2St | Hydrogen sulfide [extracellular space] <=> Hydrogen sulfide [cytosol] | several | - | none (spontaneous) | -
Potassium reversible transport  via proton symport | H+ [extracellular space] + Potassium [extracellular space] => H+ [cytosol] + Potassium [cytosol] | several | - | WP_026725050.1 or WP_026725571.1 | -
Methanol diffusion | Methanol [extracellular space] <=> Methanol [cytosol] | several | - | - | -
Sodium proton antiporter  HNA is 11 | Sodium [cytosol] + H+ [extracellular space] => H+ [cytosol] + Sodium [extracellular space] | several | - | WP_026726696.1 | -
Ammonia reversible transport | Ammonium [extracellular space] <=> Ammonium [cytosol] | several | - | none (spontaneous) | -
O2 transport  diffusion | O2 [extracellular space] <=> O2 [cytosol] | several | - | none (spontaneous) | -
Spermidine transport out via proton antiport | Spermidine [cytosol] + H+ [extracellular space] => H+ [cytosol] + Spermidine [extracellular space] | several | - | WP_026724488.1 | -
Succinate transport via proton symport | H+ [extracellular space] + Succinate [extracellular space] <=> H+ [cytosol] + Succinate [cytosol] | several | - | WP_026726010.1 | -
Thiamine transport in via proton symport | H+ [extracellular space] + Thiamin [extracellular space] => H+ [cytosol] + Thiamin [cytosol] | several | - | - | -
Uridine transport in via proton symport | H+ [extracellular space] + Uridine [extracellular space] => H+ [cytosol] + Uridine [cytosol] | several | - | WP_026725266.1 | -
Xanthine reversible transport | Xanthine [extracellular space] <=> Xanthine [cytosol] | several | - | - | -
Xanthosine transport in via proton symport | H+ [extracellular space] + Xanthosine [extracellular space] <=> H+ [cytosol] + Xanthosine [cytosol] | several | - | WP_026725266.1 | -